Cellular respiration > tricarboxylic acid cycle > isocitrate dehydrogenase heterodimer > regulatory component
Miscanthus sinensis, MapMan bin assignment (PLAZA 5.0)

Identifier: 2.3.3.2
Parent bin: Cellular respiration > tricarboxylic acid cycle > isocitrate dehydrogenase heterodimer

Genes assigned to this bin (3):
- Misin11G114900
- Misin12G119600
- MisinT256600
